Organism: Methanosarcina barkeri MS. Proteins placed by automatic annotation (unreviewed entries).

Sub-pathway: 4-methyl-5-(2-phosphoethyl)-thiazole from 5-(2-hydroxyethyl)-4-methylthiazole
Step 1 of 1: hydroxyethylthiazole kinase (EC 2.7.1.50). Genes: thiM (MSBRM_1170, A0A0E3QU49)
  5-(2-hydroxyethyl)-4-methylthiazole + ATP = 4-methyl-5-(2-phosphooxyethyl)-thiazole + ADP + H(+) [RHEA:24212]

Sub-pathway: thiamine phosphate from 4-amino-2-methyl-5-diphosphomethylpyrimidine and 4-methyl-5-(2-phosphoethyl)-thiazole
Step 1 of 1: thiamine phosphate synthase (EC 2.5.1.3). Genes: thiE (MSBRM_1171, A0A0E3QTV1)
  4-methyl-5-(2-phosphooxyethyl)-thiazole + 4-amino-2-methyl-5-(diphosphooxymethyl)pyrimidine + H(+) = thiamine phosphate + diphosphate [RHEA:22328]
  2-[(2R,5Z)-2-carboxy-4-methylthiazol-5(2H)-ylidene]ethyl phosphate + 4-amino-2-methyl-5-(diphosphooxymethyl)pyrimidine + 2 H(+) = thiamine phosphate + CO2 + diphosphate [RHEA:47844]
  2-(2-carboxy-4-methylthiazol-5-yl)ethyl phosphate + 4-amino-2-methyl-5-(diphosphooxymethyl)pyrimidine + 2 H(+) = thiamine phosphate + CO2 + diphosphate [RHEA:47848]

Sub-pathway: thiamine diphosphate from thiamine phosphate
Step 1 of 1: thiamine-phosphate kinase (EC 2.7.4.16). Genes: thiL (MSBRM_3467, A0A0E3QXD5)
  thiamine phosphate + ATP = thiamine diphosphate + ADP [RHEA:15913]

Not placed at a step:
Member: tRNA uracil 4-sulfurtransferase (EC 2.8.1.4). Genes: thiI (MSBRM_2096, A0A0E3QWA9)
  [ThiI sulfur-carrier protein]-S-sulfanyl-L-cysteine + a uridine in tRNA + 2 reduced [2Fe-2S]-[ferredoxin] + ATP + H(+) = [ThiI sulfur-carrier protein]-L-cysteine + a 4-thiouridine in tRNA + 2 oxidized [2Fe-2S]-[ferredoxin] + AMP + diphosphate [RHEA:24176]
  [ThiS sulfur-carrier protein]-C-terminal Gly-Gly-AMP + S-sulfanyl-L-cysteinyl-[cysteine desulfurase] + AH2 = [ThiS sulfur-carrier protein]-C-terminal-Gly-aminoethanethioate + L-cysteinyl-[cysteine desulfurase] + A + AMP + 2 H(+) [RHEA:43340]
Member: phosphomethylpyrimidine synthase (EC 4.1.99.17). Genes: thiC (MSBRM_3160, A0A0E3QX52), thiC (MSBRM_2370, A0A0E3QX64)
  5-amino-1-(5-phospho-beta-D-ribosyl)imidazole + S-adenosyl-L-methionine = 4-amino-2-methyl-5-(phosphooxymethyl)pyrimidine + CO + 5'-deoxyadenosine + formate + L-methionine + 3 H(+) [RHEA:24840]
Member: sulfide-dependent adenosine diphosphate thiazole synthase (EC 2.4.2.59). Genes: thi4 (MSBRM_2409, A0A0E3QX76)
  hydrogen sulfide + glycine + NAD(+) = ADP-5-ethyl-4-methylthiazole-2-carboxylate + nicotinamide + 3 H2O + H(+) [RHEA:55704]

Pathway: thiamine diphosphate biosynthesis (cofactor biosynthesis) in Methanosarcina barkeri MS.
